Coenzyme metabolism
Solanum tuberosum, MapMan bin assignment (PLAZA 5.0)

Identifier: 7
Child terms with annotated genes: Coenzyme metabolism > molybdenum cofactor biosynthesis (7); Coenzyme metabolism > FMN/FAD biosynthesis (13); Coenzyme metabolism > iron-sulfur cluster assembly machinery (44); Coenzyme metabolism > tetrapyrrol biosynthesis (21); Coenzyme metabolism > chlorophyll metabolism (31); Coenzyme metabolism > phylloquinone biosynthesis (8); Coenzyme metabolism > lipoic acid biosynthesis (5); Coenzyme metabolism > thiamine pyrophosphate biosynthesis (7); Coenzyme metabolism > S-adenosyl methionine (SAM) cycle (5); Coenzyme metabolism > coenzyme A biosynthesis (11); Coenzyme metabolism > tetrahydrofolate metabolism (25); Coenzyme metabolism > biotin biosynthesis (2); Coenzyme metabolism > pyridoxalphosphate biosynthesis (4); Coenzyme metabolism > prenylquinone biosynthesis (14); Coenzyme metabolism > NAD/NADP biosynthesis (13)

Coenzyme metabolism > molybdenum cofactor biosynthesis (7):
LOC102591732, LOC102595047, LOC102601362, LOC102603150, LOC102605332, PGSC0003DMG400022125, PGSC0003DMG400028768

Coenzyme metabolism > FMN/FAD biosynthesis (13):
- LOC102586687 (monofunctional riboflavin biosynthesis protein RIBA 3, chloroplastic)
- LOC102588039 (6,7-dimethyl-8-ribityllumazine synthase, chloroplastic)
- PGSC0003DMG400022409
- LOC102585096 (FAD synthetase 1, chloroplastic-like)
- PGSC0003DMG400010518
- PGSC0003DMG400018350
- LOC102593451 (uncharacterized LOC102593451)
- PGSC0003DMG400016219
- LOC102600595 (bifunctional riboflavin biosynthesis protein RIBA 1, chloroplastic-like)
- LOC102589820 (riboflavin biosynthesis protein PYRD, chloroplastic)
- LOC102578760 (FGGY carbohydrate kinase domain-containing protein)
- LOC102603912 (6,7-dimethyl-8-ribityllumazine synthase, chloroplastic-like)
- LOC102600557 (sugar phosphatase YfbT)

Coenzyme metabolism > iron-sulfur cluster assembly machinery (44):
LOC102602069, LOC102598661, PGSC0003DMG400003935, LOC102599443, LOC102578641, LOC102588488, LOC102586740, LOC102592402, LOC102596654, LOC102582209, LOC102598716, LOC102601308, LOC102578567, PGSC0003DMG402029267, LOC102599759, LOC102591937, LOC102579378, LOC102594462, LOC102593251, PGSC0003DMG400011729, LOC102605269, PGSC0003DMG402020115, LOC102582116, LOC102592799, PGSC0003DMG402002701,
PGSC0003DMG402029805, LOC102600513, PGSC0003DMG400031014, LOC102605378, LOC102606158, PGSC0003DMG400016841, LOC102581915, LOC102600428, LOC102596224, LOC102590013, NBP35, LOC102594211, LOC102602025, LOC102588437, PGSC0003DMG400030721, LOC102598408, LOC102605971, LOC102588438, LOC102590382

Coenzyme metabolism > tetrapyrrol biosynthesis (21):
- LOC102584336 (uroporphyrinogen decarboxylase 1, chloroplastic)
- LOC102582881 (oxygen-independent coproporphyrinogen-III oxidase-like protein sll1917)
- PGSC0003DMG400007989
- LOC102580720 (porphobilinogen deaminase, chloroplastic)
- LOC102582223 (uroporphyrinogen decarboxylase, chloroplastic)
- LOC102600601 (coproporphyrinogen-III oxidase 1, chloroplastic)
- PGSC0003DMG400014712
- PGSC0003DMG400030254
- LOC102578636 (siroheme synthase)
- LOC102599200 (protein FLUORESCENT IN BLUE LIGHT, chloroplastic-like)
- LOC102599852 (sirohydrochlorin ferrochelatase)
- LOC102583969 (protoporphyrinogen oxidase, chloroplastic-like)
- LOC102578175 (glutamyl-tRNA reductase-binding protein, chloroplastic)
- LOC102596523 (glutamyl-tRNA reductase 1, chloroplastic)
- LOC102604691 (phytochromobilin:ferredoxin oxidoreductase, chloroplastic)
- LOC102601446 (glutamyl-tRNA reductase 1, chloroplastic-like)
- LOC102605997 (ferrochelatase-2, chloroplastic-like)
- PGSC0003DMG400002891
- LOC102604643 (delta-aminolevulinic acid dehydratase, chloroplastic)
- LOC102589658 (glutamyl-tRNA reductase 2-like)
- LOC102593524 (glutamate-1-semialdehyde 2,1-aminomutase, chloroplastic)

Coenzyme metabolism > chlorophyll metabolism (31):
- LOC102605088 (magnesium-chelatase subunit ChlH, chloroplastic)
- LOC102599631 (protochlorophyllide reductase)
- LOC102600334 (magnesium-protoporphyrin IX monomethyl ester [oxidative] cyclase, chloroplastic)
- LOC102597536 (tetrapyrrole-binding protein, chloroplastic)
- LOC102580726 (chlorophyll synthase, chloroplastic)
- LOC102603471 (chlorophyllase-2, chloroplastic-like)
- PGSC0003DMG400019347
- LOC102584528 (pheophytinase, chloroplastic)
- LOC102601206 (probable chlorophyll(ide) b reductase NYC1, chloroplastic)
- LOC102586926 (protein STAY-GREEN LIKE, chloroplastic)
- LOC102598599 (geranylgeranyl diphosphate reductase, chloroplastic)
- LOC102591737 (red chlorophyll catabolite reductase, chloroplastic-like)
- PGSC0003DMG401011586
- LOC102583310 (chlorophyllase-2, chloroplastic-like)
- LOC102579316 (pheophorbide a oxygenase, chloroplastic)
- PGSC0003DMG400010798
- LOC102602338 (divinyl chlorophyllide a 8-vinyl-reductase, chloroplastic)
- LOC102599319 (protein STAY-GREEN, chloroplastic-like)
- LOC102588946 (protochlorophyllide reductase-like)
- LOC102589514 (uncharacterized LOC102589514)
- LOC102594293 (protochlorophyllide reductase-like)
- LOC102591731 (magnesium-chelatase subunit ChlI, chloroplastic)
- LOC102599907 (uncharacterized LOC102599907)
- LOC102594460 (chlorophyllide a oxygenase, chloroplastic)
- LOC102599146 (protein CHAPERONE-LIKE PROTEIN OF POR1, chloroplastic)
- LOC102580238 (magnesium protoporphyrin IX methyltransferase, chloroplastic)
- LOC102584485 (chlorophyllase-2, chloroplastic-like)
- PGSC0003DMG400004252
- LOC102592765 (chlorophyllide a oxygenase, chloroplastic)
- LOC102600896 (protein CHAPERONE-LIKE PROTEIN OF POR1, chloroplastic)
- LOC102596969 (pheophytinase, chloroplastic-like)

Coenzyme metabolism > phylloquinone biosynthesis (8):
LOC102583527 LOC102585507 LOC102586636 LOC102589572 LOC102597305 LOC102601785 LOC102602396 PGSC0003DMG400021188

Coenzyme metabolism > lipoic acid biosynthesis (5):
- LOC102581126 (lipoyl synthase 1, mitochondrial)
- LOC102584818 (octanoyltransferase-like)
- LOC102589650 (plastidial lipoyltransferase 2)
- LOC102599786 (octanoyltransferase-like)
- PGSC0003DMG400031780

Coenzyme metabolism > thiamine pyrophosphate biosynthesis (7):
- PGSC0003DMG402027165
- PGSC0003DMG400027217
- LOC102596818 (thiamine pyrophosphokinase 2)
- LOC102586310 (probable aminopyrimidine aminohydrolase, mitochondrial)
- LOC102598996 (thiamine thiazole synthase 1, chloroplastic)
- LOC102594417 (phosphomethylpyrimidine synthase, chloroplastic)
- LOC102601050 (thiamine biosynthetic bifunctional enzyme TH1, chloroplastic)

Coenzyme metabolism > S-adenosyl methionine (SAM) cycle (5):
METK1, LOC102582199, LOC102578902, LOC102586863, LOC102591461

Coenzyme metabolism > coenzyme A biosynthesis (11):
- LOC102586462 (dephospho-CoA kinase-like)
- LOC102587364 (dephospho-CoA kinase-like)
- LOC102587678 (pantothenate kinase 2)
- LOC102588717 (pantothenate kinase 1)
- LOC102590092 (phosphopantetheine adenylyltransferase)
- LOC102590816 (phosphopantothenate--cysteine ligase 2-like)
- LOC102591843 (3-methyl-2-oxobutanoate hydroxymethyltransferase 1, mitochondrial-like)
- LOC102592767 (pantoate--beta-alanine ligase)
- LOC102599326 (probable phosphopantothenoylcysteine decarboxylase)
- LOC102603485 (3-methyl-2-oxobutanoate hydroxymethyltransferase 1, mitochondrial-like)
- PGSC0003DMG400027542

Coenzyme metabolism > tetrahydrofolate metabolism (25):
PGSC0003DMG400009777, LOC102587729, LOC102601934, LOC102601010, LOC102604418, LOC102598500, LOC102578570, LOC102583821, LOC102582792, LOC102584938, LOC102585261, LOC102593228, LOC102581354, PGSC0003DMG400007623, LOC102598073, PGSC0003DMG401011882, LOC102585419, LOC102589661, LOC102591811, LOC102596086, PGSC0003DMG401004821, LOC102603442, PGSC0003DMG400027193, LOC102587211, PGSC0003DMG401028101

Coenzyme metabolism > biotin biosynthesis (2):
LOC102591782, PGSC0003DMG400021582

Coenzyme metabolism > pyridoxalphosphate biosynthesis (4):
- LOC102588309 (pyridoxal 5'-phosphate synthase-like subunit PDX1.2)
- LOC102590002 (probable pyridoxal 5'-phosphate synthase subunit PDX1)
- LOC102605133 (probable pyridoxal 5'-phosphate synthase subunit PDX2)
- PGSC0003DMG402005606

Coenzyme metabolism > prenylquinone biosynthesis (14):
- LOC102584991 (2-methoxy-6-polyprenyl-1,4-benzoquinol methylase, mitochondrial)
- LOC102594989 (homogentisate solanesyltransferase, chloroplastic)
- PGSC0003DMG400014223
- LOC102586706 (ubiquinone biosynthesis protein COQ9-B, mitochondrial)
- LOC102591901 (ubiquinone biosynthesis protein COQ4 homolog, mitochondrial)
- LOC102593674 (probable solanesyl-diphosphate synthase 3, chloroplastic)
- LOC102581073 (4-coumarate--CoA ligase 2-like)
- LOC102595300 (4-hydroxybenzoate polyprenyltransferase, mitochondrial)
- LOC102594991 (4-coumarate--CoA ligase 2-like)
- LOC102604412 (2-methyl-6-phytyl-1,4-hydroquinone methyltransferase, chloroplastic-like)
- LOC102589212 (4-coumarate--CoA ligase 2-like)
- LOC102592709 (2-methyl-6-phytyl-1,4-hydroquinone methyltransferase, chloroplastic-like)
- COQ6
- LOC102584603 (4-coumarate--CoA ligase 2)

Coenzyme metabolism > NAD/NADP biosynthesis (13):
LOC102581958, LOC102584378, LOC102587000, LOC102588143, LOC102588438, LOC102588548, LOC102588699, LOC102590772, LOC102598127, LOC102602851, PGSC0003DMG400008591, PGSC0003DMG400030501, PGSC0003DMG401011782
